Tetrahydrofolylpolyglutamate biosynthesis in Takifugu rubripes

Class: Cofactor biosynthesis. Proteins placed by automatic annotation (unreviewed entries).

Member: tetrahydrofolate synthase (EC 6.3.2.17). Genes: fpgs (H2TAJ2)
  (6S)-5,6,7,8-tetrahydrofolyl-(gamma-L-Glu)(n) + L-glutamate + ATP = (6S)-5,6,7,8-tetrahydrofolyl-(gamma-L-Glu)(n+1) + ADP + phosphate + H(+) [RHEA:10580]
